Ligases: forming carbon-sulfur bonds (EC 6.2) in the metabolic network bigg_Recon3D of Homo sapiens (Human)

- Phyt fatty acid activation (FAOXC16Brx): CoA + ATP + 3,7,11,15-tetramethylhexadecanoate => phytanoyl-CoA(4-) + diphosphate + AMP [peroxisome]. Genes: SLC27A2. EC 6.2.1.24
- Fatty-acid--CoA ligase (FACOAL206): CoA + ATP + 3,7,11,15-tetramethylhexadecanoate => phytanoyl-CoA(4-) + diphosphate + AMP [cytoplasm]. Genes: SLC27A2. EC 6.2.1.24
- Very-long-chain-fatty-acid-CoA ligase (VLCS2r): 3alpha,7alpha-dihydroxy-5beta-cholestan-26-oic acid + CoA + ATP => diphosphate + (25R)-3alpha,7alpha-dihydroxy-5beta-cholestan-26-oyl-CoA + AMP + H(+) [endoplasmic reticulum]. Genes: SLC27A2 or SLC27A5. EC 6.2.1.7
- Very-long-chain-fatty-acid-CoA ligase (VLCS2p): 3alpha,7alpha-dihydroxy-5beta-cholestan-26-oic acid + CoA + ATP => diphosphate + (25R)-3alpha,7alpha-dihydroxy-5beta-cholestan-26-oyl-CoA + AMP + H(+) [peroxisome]. Genes: SLC27A2 or SLC27A5. EC 6.2.1.7
- Activation of Bile Acid, 3A, 7A-Dihydroxycoprostanic Acid (DCHOLESTANCOAc): 3alpha,7alpha-dihydroxy-5beta-cholestan-26-oic acid + CoA + ATP => diphosphate + (25R)-3alpha,7alpha-dihydroxy-5beta-cholestan-26-oyl-CoA + AMP + H(+) [cytoplasm]. EC 6.2.1.7
- EC:6.2.1.3 (r1251): (9Z)-hexadecenoate + CoA + ATP => (2E)-hexadecenoyl-CoA + diphosphate + AMP [endoplasmic reticulum]. Genes: SLC27A2 or ACSL1 or ACSBG2 or ACSL3 or ACSL4 or ACSL5 or ACSL6. EC 6.2.1.3
- EC:6.2.1.3 (r1252): (9Z)-hexadecenoate + CoA + ATP => (2E)-hexadecenoyl-CoA + diphosphate + AMP [cytoplasm]. Genes: SLC27A2 or ACSL1 or ACSBG2 or ACSL3 or ACSL4 or ACSL5 or ACSL6. EC 6.2.1.3
- EC:6.2.1.3 (r1259): (9Z,12Z,15Z)-octadecatrienoate + CoA + ATP => (6Z,9Z,12Z)-octadecatrienoyl-CoA + diphosphate + AMP [endoplasmic reticulum]. Genes: SLC27A2 or ACSL1 or ACSBG2 or ACSL3 or ACSL4 or ACSL5 or ACSL6. EC 6.2.1.3
- Butyrate Coenzyme A Ligase (HMR_0177): CoA + nonanoate + ATP => nonanoyl-CoA + diphosphate + AMP [cytoplasm]. Genes: ACSM1 or ACSM2A or ACSM2B or ACSM3 or ACSM4 or ACSM5. EC 6.2.1.3
- Long-Chain-Fatty-Acid Coenzyme A Ligase (HMR_2957): CoA + ATP + octadecanoate => octadecanoyl-CoA + diphosphate + AMP [endoplasmic reticulum]. Genes: SLC27A2 or ACOT2 or ACOT4 or ACSL1 or ACSBG1 or ACSBG2 or ACSL3 or ACSL4 or ACSL5 or ACSL6. EC 6.2.1.3
- Fatty acid CoA ligase octadecanoate (FACOAL180): CoA + ATP + octadecanoate => octadecanoyl-CoA + diphosphate + AMP [cytoplasm]. Genes: ACSL1 or ACSL3 or ACSL5. EC 6.2.1.3
- Carboxylic Acid:Coa Ligase (AMP-Forming) (HMR_0156): CoA + ATP + butanoate => butanoyl-CoA + diphosphate + AMP [cytoplasm]. Genes: ACSM1 or ACSM2A or ACSM2B or ACSM3 or ACSM4 or ACSM5. EC 6.2.1.2, 6.2.1.17
- Fatty-acid--CoA ligase (butanoate), mitochondrial (FACOAL40im): CoA + ATP + butanoate => butanoyl-CoA + diphosphate + AMP [mitochondrion]. Genes: ACSM1. EC 6.2.1.2
- EC:6.2.1.3 (r1255): CoA + (9Z)-octadecenoate + ATP => (9Z)-octadecenoyl-CoA + diphosphate + AMP [endoplasmic reticulum]. Genes: SLC27A2 or ACSL1 or ACSBG2 or ACSL3 or ACSL4 or ACSL5 or ACSL6. EC 6.2.1.3
- Fatty acid CoA ligase octadecenoate (FACOAL181): CoA + (9Z)-octadecenoate + ATP => (9Z)-octadecenoyl-CoA + diphosphate + AMP [cytoplasm]. Genes: ACSL1 or ACSBG2 or ACSL3 or ACSL4. EC 6.2.1.3
- Benzoyl Coenzyme A Formation (BZCOAFm): CoA + ATP + benzoate => benzoyl-CoA + diphosphate + AMP [mitochondrion]. EC 6.2.1.25, 6.2.1.2
- EC:6.2.1.3 (r1257): (9Z,12Z)-octadecadienoate + CoA + ATP => diphosphate + AMP + (9Z,12Z)-octadecadienoyl-CoA [endoplasmic reticulum]. Genes: SLC27A2 or ACSL1 or ACSBG2 or ACSL3 or ACSL4 or ACSL5 or ACSL6. EC 6.2.1.3
- Linoleic acid:CoA ligase (AMP-forming) (FACOAL1821): (9Z,12Z)-octadecadienoate + CoA + ATP => diphosphate + AMP + (9Z,12Z)-octadecadienoyl-CoA [cytoplasm]. Genes: ACSL1 or ACSBG2 or ACSL3 or ACSL4. EC 6.2.1.3
- Long-Chain-Fatty-Acid Coenzyme A Ligase (HMR_2973): CoA + ATP + docosanoate => diphosphate + AMP + docosanoyl-CoA [endoplasmic reticulum]. Genes: SLC27A2 or ACSL1 or ACSBG1 or ACSBG2 or ACSL3 or ACSL4 or ACSL5 or ACSL6. EC 6.2.1.3
- Activation of docosanoic acid for transport (DOCOSACT): CoA + ATP + docosanoate => diphosphate + AMP + docosanoyl-CoA [cytoplasm]. Genes: ACSBG1 or ACSBG2. EC 6.2.1.3
- Long-Chain-Fatty-Acid Coenzyme A Ligase (HMR_2948): CoA + pentadecanoate + ATP => diphosphate + AMP + pentadecanoyl-CoA [endoplasmic reticulum]. Genes: SLC27A2 or ACSL1 or ACSBG1 or ACSBG2 or ACSL3 or ACSL4 or ACSL5 or ACSL6. EC 6.2.1.3
- Fatty-acid--CoA ligase (FACOAL150): CoA + pentadecanoate + ATP => diphosphate + AMP + pentadecanoyl-CoA [cytoplasm]. Genes: ACSL1 or ACSL3 or ACSL4. EC 6.2.1.3
- Long-Chain-Fatty-Acid Coenzyme A Ligase (HMR_2988): CoA + ATP + (4Z,7Z,10Z,13Z,16Z,19Z)-docosahexaenoate => (4Z,7Z,10Z,13Z,16Z,19Z)-docosahexaenoyl-CoA + diphosphate + AMP [endoplasmic reticulum]. Genes: SLC27A2 or ACSL1 or ACSBG1 or ACSBG2 or ACSL3 or ACSL4 or ACSL5 or ACSL6. EC 6.2.1.15
- Fatty-acid--CoA ligase (FACOAL226): CoA + ATP + (4Z,7Z,10Z,13Z,16Z,19Z)-docosahexaenoate => (4Z,7Z,10Z,13Z,16Z,19Z)-docosahexaenoyl-CoA + diphosphate + AMP [cytoplasm]. Genes: ACSL1. EC 6.2.1.15
- Long-Chain-Fatty-Acid- Coenzyme A Ligase (RE3114R): (9Z,12Z,15Z)-octadecatrienoate + CoA + ATP => (9Z,12Z,15Z)-octadecatrienoyl-CoA + diphosphate + AMP [endoplasmic reticulum]. Genes: SLC27A2 or ACSL1 or ACSL3 or ACSL4 or ACSL5 or ACSL6. EC 6.2.1.3
- Alpha-Linolenic acid:CoA ligase (AMP-forming) (FACOAL1832): (9Z,12Z,15Z)-octadecatrienoate + CoA + ATP => (9Z,12Z,15Z)-octadecatrienoyl-CoA + diphosphate + AMP [cytoplasm]. Genes: ACSL1. EC 6.2.1.3
- Itaconate--CoA ligase (GDP-forming), mitochondrial (ITCOAL1m): GDP + itaconyl-CoA + phosphate <=> GTP + CoA + itaconate [mitochondrion]. Genes: SUCLG1 and SUCLG2. EC 6.2.1.4
- Itaconate CoA ligase ADP forming mitochondrial (ITCOALm): CoA + ATP + itaconate => itaconyl-CoA + ADP + phosphate [mitochondrion]. Genes: SUCLG1 and SUCLA2. EC 6.2.1.5
- Cholate- Coenzyme A Ligase (RE2635R): CoA + deoxycholate + ATP => deoxycholoyl-CoA + diphosphate + AMP [endoplasmic reticulum]. Genes: SLC27A5. EC 6.2.1.7
- Cholate- Coenzyme A Ligase (RE2635C): CoA + deoxycholate + ATP => deoxycholoyl-CoA + diphosphate + AMP [cytoplasm]. EC 6.2.1.7
- Succinate CoA ligase ADP forming (SUCOASm): succinyl-CoA + ADP + phosphate <=> CoA + ATP + succinate [mitochondrion]. Genes: SUCLG1 and SUCLA2. EC 6.2.1.5
- Succinyl-CoA ligase (GDP-forming) (SUCOAS1m): GDP + succinyl-CoA + phosphate <=> GTP + CoA + succinate [mitochondrion]. Genes: SUCLG1 and SUCLG2. EC 6.2.1.4
- Very-long-chain-fatty-acid-CoA ligase (VLCSr): CoA + ATP + (25R)-3alpha,7alpha,12alpha-trihydroxy-5beta-cholestan-26-oate => (25R)-3alpha,7alpha,12alpha-trihydroxy-5beta-cholestan-26-oyl-CoA + diphosphate + AMP [endoplasmic reticulum]. Genes: SLC27A2. EC 6.2.1.7
- Very-long-chain-fatty-acid-CoA ligase (VLCSp): CoA + ATP + (25R)-3alpha,7alpha,12alpha-trihydroxy-5beta-cholestan-26-oate => (25R)-3alpha,7alpha,12alpha-trihydroxy-5beta-cholestan-26-oyl-CoA + diphosphate + AMP [peroxisome]. Genes: SLC27A2. EC 6.2.1.7
- Cholate Coenzyme A Ligase (HMR_1627): CoA + ATP + (25R)-3alpha,7alpha,12alpha-trihydroxy-5beta-cholestan-26-oate => (25R)-3alpha,7alpha,12alpha-trihydroxy-5beta-cholestan-26-oyl-CoA + diphosphate + AMP [cytoplasm]. Genes: SLC27A2 or SLC27A5. EC 6.2.1.7
- Acetyl adenylate:CoA ligase (AMP-forming) Pyruvate metabolism (r0068): CoA + acetyl-AMP => acetyl-CoA + AMP + H(+) [cytoplasm]. Genes: ACSS2 or ACSS1. EC 6.2.1.1
- Acetate:CoA ligase (AMP-forming) Pyruvate metabolism (r0097): ATP + H(+) + acetate => diphosphate + acetyl-AMP [cytoplasm]. Genes: ACSS2 or ACSS1. EC 6.2.1.1
- Propinol Adenylate:Coa Ligase (AMP-Forming) (r0220_1): CoA + propanoyl-AMP(1-) => propanoyl-CoA + AMP + H(+) [cytoplasm]. Genes: ACSS2 or ACSS3 or ACSS1. EC 6.2.1.1, 6.2.1.17
- Propinol Adenylate:Coa Ligase (AMP-Forming) (r0221_1): CoA + propanoyl-AMP(1-) => propanoyl-CoA + AMP + H(+) [mitochondrion]. Genes: ACSS2 or ACSS3 or ACSS1. EC 6.2.1.1, 6.2.1.17
- Cholate:CoA ligase (AMP-forming) Bile acid biosynthesis (r0573): CoA + cholate + ATP => choloyl-CoA + diphosphate + AMP [endoplasmic reticulum]. Genes: SLC27A5. EC 6.2.1.7
- Propanoate:CoA ligase (AMP-forming) Propanoate metabolism (r0318): propanoate + ATP + H(+) => diphosphate + propanoyl-AMP(1-) [cytoplasm]. Genes: ACSS2 or ACSS3 or ACSS1. EC 6.2.1.1, 6.2.1.17
- Propanoate:CoA ligase (AMP-forming) Propanoate metabolism (r0319): propanoate + ATP + H(+) => diphosphate + propanoyl-AMP(1-) [mitochondrion]. Genes: ACSS2 or ACSS3 or ACSS1. EC 6.2.1.1, 6.2.1.17
- Butyrate Coenzyme A Ligase (HMR_0168): CoA + ATP + hexanoate => hexanoyl-CoA + diphosphate + AMP [cytoplasm]. Genes: ACSM1 or ACSM2A or ACSM2B or ACSM3 or ACSM4 or ACSM5. EC 6.2.1.2
- Butyrate Coenzyme A Ligase (HMR_0171): CoA + ATP + heptanoate => diphosphate + heptanoyl-CoA + AMP [cytoplasm]. Genes: ACSM1 or ACSM2A or ACSM2B or ACSM3 or ACSM4 or ACSM5. EC 6.2.1.1
- Butyrate Coenzyme A Ligase (HMR_0165): CoA + ATP + pentanoate => pentanoyl-CoA + diphosphate + AMP [cytoplasm]. Genes: ACSM1 or ACSM2A or ACSM2B or ACSM3 or ACSM4 or ACSM5. EC 6.2.1.2
- Phenylacetate-CoA ligase (PACCOAL): CoA + ATP + 2-phenylacetate => phenylacetyl-CoA + diphosphate + AMP [cytoplasm]. EC 6.2.1.30
- Phenylacetate Coenzyme A Ligase, Mitochondrial (PACCOALm): CoA + ATP + 2-phenylacetate => phenylacetyl-CoA + diphosphate + AMP [mitochondrion]. EC 6.2.1.30
- Long-Chain-Fatty-Acid Coenzyme A Ligase (HMR_2966): CoA + ATP + eicosanoate => eicosanoyl-CoA + diphosphate + AMP [endoplasmic reticulum]. Genes: SLC27A2 or ACSL1 or ACSBG1 or ACSBG2 or ACSL3 or ACSL4 or ACSL5 or ACSL6. EC 6.2.1.3
- Fatty-acid--CoA ligase (FACOAL200): CoA + ATP + eicosanoate => eicosanoyl-CoA + diphosphate + AMP [cytoplasm]. Genes: ACSL1. EC 6.2.1.3
- Acetoacetyl-CoA:acetate CoA-transferase (AACOAT): CoA + ATP + acetoacetate => acetoacetyl-CoA + diphosphate + AMP [cytoplasm]. Genes: AACS. EC 6.2.1.16
- Acetoacetate:CoA ligase (AMP-forming) Butanoate metabolism (r0321): CoA + ATP + acetoacetate => acetoacetyl-CoA + diphosphate + AMP [mitochondrion]. Genes: AACS. EC 6.2.1.16
- Acetate-CoA ligase (ADP-forming) (ACCOAL): propanoate + CoA + ATP => propanoyl-CoA + ADP + phosphate [cytoplasm]. Genes: ACSS2. EC 6.2.1.13
- Acetyl-CoA synthase (propionate) (ACS2): propanoate + CoA + ATP => propanoyl-CoA + diphosphate + AMP [cytoplasm]. Genes: AACS or ACSS2. EC 6.2.1.1, 6.2.1.17
- Acetate-CoA ligase (AMP-forming) (ACCOALm): propanoate + CoA + ATP => propanoyl-CoA + diphosphate + AMP [mitochondrion]. Genes: ACSS3 or ACSS1. EC 6.2.1.1, 6.2.1.17
- Acetyl-CoA synthetase (ACS): CoA + ATP + acetate => acetyl-CoA + diphosphate + AMP [cytoplasm]. Genes: AACS or ACSS2. EC 6.2.1.1, 6.2.1.17
- Acetyl CoA synthetase (ACSm): CoA + ATP + acetate => acetyl-CoA + diphosphate + AMP [mitochondrion]. Genes: ACSS1. EC 6.2.1.1, 6.2.1.17
- Activation of adipic acid for formation of adipoyl carnitine (ADPACDAc): CoA + ATP + hexanedioate => hexanedioyl-CoA + diphosphate + AMP [cytoplasm]. EC 6.2.1.-
- Butyrate Coenzyme A Ligase (HMR_0180): decanoate + CoA + ATP => decanoyl-CoA + diphosphate + AMP [cytoplasm]. Genes: ACSM1 or ACSM2A or ACSM2B or ACSM3 or ACSM4 or ACSM5. EC 6.2.1.2
- Long-Chain-Fatty-Acid Coenzyme A Ligase (HMR_2942): CoA + ATP + dodecanoate => dodecanoyl-CoA + diphosphate + AMP [endoplasmic reticulum]. Genes: SLC27A2 or ACSL1 or ACSBG1 or ACSBG2 or ACSL3 or ACSL4 or ACSL5 or ACSL6. EC 6.2.1.3, 6.2.1.2
- Long-Chain-Fatty-Acid Coenzyme A Ligase (HMR_0188): CoA + ATP + dodecanoate => dodecanoyl-CoA + diphosphate + AMP [cytoplasm]. Genes: SLC27A2 or ACSL1 or ACSBG1 or ACSBG2 or ACSL3 or ACSL4 or ACSL5 or ACSL6. EC 6.2.1.3, 6.2.1.2
- Long-Chain-Fatty-Acid Coenzyme A Ligase (HMR_2944): CoA + ATP + tetradecanoate => tetradecanoyl-CoA + diphosphate + AMP [endoplasmic reticulum]. Genes: SLC27A2 or ACSL1 or ACSBG1 or ACSBG2 or ACSL3 or ACSL4 or ACSL5 or ACSL6. EC 6.2.1.3
- Fatty acid CoA ligase tetradecanoate (FACOAL140): CoA + ATP + tetradecanoate => tetradecanoyl-CoA + diphosphate + AMP [cytoplasm]. Genes: ACSL3. EC 6.2.1.3
- Palmitate:CoA ligase (AMP-forming) Fatty acid metabolism (r0311): hexadecanoate + CoA + ATP => hexadecanoyl-CoA + diphosphate + AMP [endoplasmic reticulum]. Genes: SLC27A2 or ACSL1 or ACSBG2 or ACSL3 or ACSL4 or ACSL5 or ACSL6. EC 6.2.1.3
- Fatty acid CoA ligase hexadecanoate (FACOAL160): hexadecanoate + CoA + ATP => hexadecanoyl-CoA + diphosphate + AMP [cytoplasm]. Genes: ACSL1 or ACSBG2 or ACSL3 or ACSL4 or ACSL5. EC 6.2.1.3
- EC:6.2.1.3 (r1487): (9Z)-hexadecenoate + CoA + ATP => diphosphate + (9Z)-hexadecenoyl-CoA + AMP [endoplasmic reticulum]. Genes: SLC27A2 or ACSL1 or ACSBG2 or ACSL3 or ACSL4 or ACSL5 or ACSL6. EC 6.2.1.3
- Fatty acid CoA ligase hexadecenoate (FACOAL161): (9Z)-hexadecenoate + CoA + ATP => diphosphate + (9Z)-hexadecenoyl-CoA + AMP [cytoplasm]. Genes: ACSL1 or ACSBG2. EC 6.2.1.3
- Long-Chain-Fatty-Acid- Coenzyme A Ligase (RE2912M): (9Z)-hexadecenoate + CoA + ATP => diphosphate + (9Z)-hexadecenoyl-CoA + AMP [mitochondrion]. Genes: ACSL1 or ACSL3 or ACSL4 or ACSL5 or ACSL6. EC 6.2.1.3
- EC:6.2.1.3 (r1260): CoA + ATP + (6Z,9Z,12Z)-octadecatrienoate => (6Z,9Z,12Z)-octadecatrienoyl-CoA + diphosphate + AMP [endoplasmic reticulum]. Genes: SLC27A2 or ACSL1 or ACSBG2 or ACSL3 or ACSL4 or ACSL5 or ACSL6. EC 6.2.1.3
- Gamma-Linolenic acid:CoA ligase (AMP-forming) (FACOAL1831): CoA + ATP + (6Z,9Z,12Z)-octadecatrienoate => (6Z,9Z,12Z)-octadecatrienoyl-CoA + diphosphate + AMP [cytoplasm]. Genes: ACSL1 or ACSBG2 or ACSL3 or ACSL4 or ACSL5 or ACSL6. EC 6.2.1.3
- EC:6.2.1.3 (r1262): (5Z,8Z,11Z,14Z)-eicosatetraenoate + CoA + ATP => (5Z,8Z,11Z,14Z)-eicosatetraenoyl-CoA + diphosphate + AMP [endoplasmic reticulum]. Genes: SLC27A2 or ACSL1 or ACSBG2 or ACSL3 or ACSL4 or ACSL5 or ACSL6. EC 6.2.1.3, 6.2.1.15
- Fatty-acid--CoA ligase (FACOAL204): (5Z,8Z,11Z,14Z)-eicosatetraenoate + CoA + ATP => (5Z,8Z,11Z,14Z)-eicosatetraenoyl-CoA + diphosphate + AMP [cytoplasm]. Genes: ACSL1 or ACSBG2 or ACSL3 or ACSL4. EC 6.2.1.3, 6.2.1.15
- Long-Chain-Fatty-Acid Coenzyme A Ligase (HMR_2978): (15Z)-tetracosenoate + CoA + ATP => (15Z)-tetracosenoyl-CoA + diphosphate + AMP [endoplasmic reticulum]. Genes: SLC27A2 or ACSL1 or ACSBG1 or ACSBG2 or ACSL3 or ACSL4 or ACSL5 or ACSL6. EC 6.2.1.3
- Fatty-acid--CoA ligase (FACOAL241): (15Z)-tetracosenoate + CoA + ATP => (15Z)-tetracosenoyl-CoA + diphosphate + AMP [cytoplasm]. Genes: ACSL1. EC 6.2.1.3
- Fatty-acid--CoA ligase (octanoate) (FACOAL80): CoA + ATP + octanoate => octanoyl-CoA + diphosphate + AMP [cytoplasm]. Genes: ACSL3. EC 6.2.1.2, 6.2.1.3
- Long-Chain-Fatty-Acid- Coenzyme A Ligase (RE3132R): CoA + ATP + (5Z,8Z,11Z,14Z,17Z)-eicosapentaenoate => (5Z,8Z,11Z,14Z,17Z)-eicosapentaenoyl-CoA + diphosphate + AMP [endoplasmic reticulum]. Genes: SLC27A2 or ACSL1 or ACSL3 or ACSL4 or ACSL5 or ACSL6. EC 6.2.1.3
- Fatty-acid--CoA ligase (FACOAL205): CoA + ATP + (5Z,8Z,11Z,14Z,17Z)-eicosapentaenoate => (5Z,8Z,11Z,14Z,17Z)-eicosapentaenoyl-CoA + diphosphate + AMP [cytoplasm]. Genes: ACSL1. EC 6.2.1.3
- Chenodeoxycholate:CoA ligase (AMP-forming) Bile acid biosynthesis (r0650): CoA + ATP + chenodeoxycholate => diphosphate + chenodeoxycholoyl-CoA + AMP [endoplasmic reticulum]. Genes: SLC27A2 or SLC27A5. EC 6.2.1.3, 6.2.1.7
- Chenodeoxycholate:CoA ligase (AMP-forming) Bile acid biosynthesis (r0651): CoA + ATP + chenodeoxycholate => diphosphate + chenodeoxycholoyl-CoA + AMP [cytoplasm]. Genes: SLC27A5. EC 6.2.1.3, 6.2.1.7
- 4-Coumarate:Coa Ligase (AMP-Forming) (4CMCOAS): CoA + ATP + (E)-4-coumarate => diphosphate + (E)-4-coumaroyl-CoA + AMP [cytoplasm]. EC 6.2.1.12
- P coumaroyl CoA formation (COUCOAFm): CoA + ATP + (E)-4-coumarate => diphosphate + (E)-4-coumaroyl-CoA + AMP [mitochondrion]. EC 6.2.1.12
